7,8-dihydroneopterin triphosphate biosynthesis in Leptospira tipperaryensis

Class: Cofactor biosynthesis. Proteins placed by automatic annotation (unreviewed entries).

Sub-pathway: 7,8-dihydroneopterin triphosphate from GTP
Step 1 of 1: GTP cyclohydrolase I (EC 3.5.4.16). Genes: folE (A0128_18910, A0A1D7V2X3)
  GTP + H2O = 7,8-dihydroneopterin 3'-triphosphate + formate + H(+) [RHEA:17473]
